Pyrimidine biosynthesis in Sebaldella termitidis ATCC 33386

Genome GCF_000024405.1 (Fusobacteriota); 9 of 10 orthologous groups present.

- PyrB, Asparta (COG0540; Hte carbamoyltransferase, catalytic subunit): STERM_RS13105 (WP_012862107.1, 311 aa)
- AllB, Dihydroorotase (COG0044; EC 3.5.2.3): STERM_RS08280 (WP_012861138.1, 464 aa), STERM_RS13080 (WP_012862102.1, 418 aa)
- PyrD, Dihydroorotate dehydrogenase (COG0167; EC 1.3.5.2): STERM_RS13090 (WP_041310003.1, 317 aa)
- PyrE, Orotate phosphoribosyltransferase (COG0461; EC 2.4.2.10): STERM_RS13075 (WP_012862101.1, 207 aa)
- PyrF, Orotidine-5'-phosphate decarboxylase (COG0284; EC 4.1.1.23): STERM_RS13085 (WP_012862103.1, 235 aa)
- Adk, Adenylate kinase (COG0563; EC 2.7.4.3): STERM_RS19715 (WP_012863381.1, 210 aa)
- PyrH, Uridylate kinase (COG0528; EC 2.7.4.22): STERM_RS00370 (WP_012859563.1, 236 aa)
- Ndk, Nucleoside diphosphate kinase (COG0105; EC 2.7.4.6): STERM_RS05835 (WP_012860645.1, 150 aa)
- PyrG, CTP synthase (UTP-ammonia lyase) (COG0504; EC 6.3.4.2): STERM_RS10010 (WP_012861484.1, 533 aa)
Not found in this genome: PyrC (COG0418)
